Purine metabolism - Bacterioplanes sanyensis
KEGG pathway bsan00230
Organism: Bacterioplanes sanyensis (Prokaryotes > Bacteria > other Gammaproteobacteria > Bacterioplanes)
Genes are placed on KEGG's reference pathway by orthology. The organism may not use every step.
Class: Metabolism > Nucleotide metabolism

De novo purine biosynthesis, PRPP + glutamine => IMP (module M00048, complete in this genome):
1. 5-Phospho-alpha-D-ribose 1-diphosphate + L-Glutamine => 5-Phosphoribosylamine. 5-Phosphoribosylamine + Diphosphate + L-Glutamate <=> L-Glutamine + 5-Phospho-alpha-D-ribose 1-diphosphate + H2O (R01072, EC 2.4.2.14). Catalysed by amidophosphoribosyltransferase: CHH28_15055.
2. 5-Phosphoribosylamine => 5'-Phosphoribosylglycinamide. ATP + 5-Phosphoribosylamine + Glycine <=> ADP + Orthophosphate + 5'-Phosphoribosylglycinamide (R04144, EC 6.3.4.13). Catalysed by phosphoribosylamine---glycine ligase: CHH28_09695.
3. 5'-Phosphoribosylglycinamide => 5'-Phosphoribosyl-N-formylglycinamide. 10-Formyltetrahydrofolate + 5'-Phosphoribosylglycinamide <=> Tetrahydrofolate + 5'-Phosphoribosyl-N-formylglycinamide (R04325, EC 2.1.2.2). Catalysed by phosphoribosylglycinamide formyltransferase 1: CHH28_17535. Alternatively: Formate + ATP + 5'-Phosphoribosylglycinamide <=> ADP + Orthophosphate + 5'-Phosphoribosyl-N-formylglycinamide (R06974, EC 6.3.1.21). Catalysed by phosphoribosylglycinamide formyltransferase 2: CHH28_15925.
4. 5'-Phosphoribosyl-N-formylglycinamide => 2-(Formamido)-N1-(5'-phosphoribosyl)acetamidine. ATP + 5'-Phosphoribosyl-N-formylglycinamide + L-Glutamine + H2O <=> ADP + Orthophosphate + 2-(Formamido)-N1-(5'-phosphoribosyl)acetamidine + L-Glutamate (R04463, EC 6.3.5.3). Catalysed by phosphoribosylformylglycinamidine synthase: CHH28_10010.
5. 2-(Formamido)-N1-(5'-phosphoribosyl)acetamidine => Aminoimidazole ribotide. ATP + 2-(Formamido)-N1-(5'-phosphoribosyl)acetamidine <=> ADP + Orthophosphate + Aminoimidazole ribotide (R04208, EC 6.3.3.1). Catalysed by phosphoribosylformylglycinamidine cyclo-ligase: CHH28_17530.
6. Aminoimidazole ribotide => 5-Carboxyamino-1-(5-phospho-D-ribosyl)imidazole. ATP + Aminoimidazole ribotide + HCO3- <=> ADP + Orthophosphate + 5-Carboxyamino-1-(5-phospho-D-ribosyl)imidazole (R07404, EC 6.3.4.18). Catalysed by 5-(carboxyamino)imidazole ribonucleotide synthase: CHH28_17025.
7. 5-Carboxyamino-1-(5-phospho-D-ribosyl)imidazole <=> 1-(5-Phospho-D-ribosyl)-5-amino-4-imidazolecarboxylate (R07405, EC 5.4.99.18). Catalysed by 5-(carboxyamino)imidazole ribonucleotide mutase: purE (CHH28_17020).
8. 1-(5-Phospho-D-ribosyl)-5-amino-4-imidazolecarboxylate <=> 1-(5'-Phosphoribosyl)-5-amino-4-(N-succinocarboxamide)-imidazole. ATP + 1-(5-Phospho-D-ribosyl)-5-amino-4-imidazolecarboxylate + L-Aspartate <=> ADP + Orthophosphate + 1-(5'-Phosphoribosyl)-5-amino-4-(N-succinocarboxamide)-imidazole (R04591, EC 6.3.2.6). Catalysed by phosphoribosylaminoimidazole-succinocarboxamide synthase: CHH28_12655.
9. 1-(5'-Phosphoribosyl)-5-amino-4-(N-succinocarboxamide)-imidazole <=> 1-(5'-Phosphoribosyl)-5-amino-4-imidazolecarboxamide. 1-(5'-Phosphoribosyl)-5-amino-4-(N-succinocarboxamide)-imidazole <=> Fumarate + 1-(5'-Phosphoribosyl)-5-amino-4-imidazolecarboxamide (R04559, EC 4.3.2.2). Catalysed by adenylosuccinate lyase: CHH28_15560.
10. 1-(5'-Phosphoribosyl)-5-amino-4-imidazolecarboxamide => 1-(5'-Phosphoribosyl)-5-formamido-4-imidazolecarboxamide. 10-Formyltetrahydrofolate + 1-(5'-Phosphoribosyl)-5-amino-4-imidazolecarboxamide <=> Tetrahydrofolate + 1-(5'-Phosphoribosyl)-5-formamido-4-imidazolecarboxamide (R04560, EC 2.1.2.3). Catalysed by phosphoribosylaminoimidazolecarboxamide formyltransferase / IMP cyclohydrolase: purH (CHH28_09700).
11. 1-(5'-Phosphoribosyl)-5-formamido-4-imidazolecarboxamide <=> IMP. IMP + H2O <=> 1-(5'-Phosphoribosyl)-5-formamido-4-imidazolecarboxamide (R01127, EC 3.5.4.10). Catalysed by phosphoribosylaminoimidazolecarboxamide formyltransferase / IMP cyclohydrolase: purH; IMP cyclohydrolase: CHH28_06710.

Adenine ribonucleotide degradation, AMP => Urate (module M00958, complete in this genome):
1. AMP => IMP. Reaction R00181. No gene is listed for this step.
2. IMP => Inosine. IMP + H2O <=> Inosine + Orthophosphate (R01126, EC 3.1.3.5, 3.1.3.-). Catalysed by 5'/3'-nucleotidase: CHH28_08760; 5'-nucleotidase / UDP-sugar diphosphatase: nadN (CHH28_02605); GMP/IMP 5'-nucleotidase: CHH28_03460.
3. From the substrate of step 1: AMP => Adenosine. AMP + H2O <=> Adenosine + Orthophosphate (R00183, EC 3.1.3.5). Catalysed by 5'/3'-nucleotidase: CHH28_08760; 5'-nucleotidase / UDP-sugar diphosphatase: nadN.
4. Adenosine => Inosine. Adenosine + H2O <=> Inosine + Ammonia (R01560, EC 3.5.4.4). Catalysed by purine-nucleoside/S-methyl-5'-thioadenosine phosphorylase / adenosine deaminase: CHH28_09655.
5. Inosine <=> Hypoxanthine. Inosine + Orthophosphate <=> Hypoxanthine + alpha-D-Ribose 1-phosphate (R01863, EC 2.4.2.1). Catalysed by purine-nucleoside/S-methyl-5'-thioadenosine phosphorylase / adenosine deaminase: CHH28_09655; purine/pyrimidine-nucleoside phosphorylase: CHH28_18445.
6. Hypoxanthine => Xanthine. Hypoxanthine + NAD+ + H2O <=> Xanthine + NADH + H+ (R01768, EC 1.17.1.4). Catalysed by xanthine dehydrogenase small subunit: xdhA (CHH28_01070); xanthine dehydrogenase large subunit: xdhB (CHH28_01065).
7. Xanthine => Urate. Xanthine + NAD+ + H2O <=> Urate + NADH + H+ (R02103, EC 1.17.1.4). Catalysed by xanthine dehydrogenase small subunit: xdhA; xanthine dehydrogenase large subunit: xdhB.

Guanine ribonucleotide biosynthesis, IMP => GDP,GTP (module M00050, complete in this genome):
1. IMP => Xanthosine 5'-phosphate. IMP + NAD+ + H2O <=> Xanthosine 5'-phosphate + NADH + H+ (R01130, EC 1.1.1.205). Catalysed by IMP dehydrogenase: CHH28_15370.
2. Xanthosine 5'-phosphate => GMP. ATP + Xanthosine 5'-phosphate + Ammonia <=> AMP + Diphosphate + GMP (R01230, EC 6.3.5.2). Catalysed by GMP synthase (glutamine-hydrolysing): CHH28_15365. Alternatively: ATP + Xanthosine 5'-phosphate + L-Glutamine + H2O <=> AMP + Diphosphate + GMP + L-Glutamate (R01231, EC 6.3.5.2). Catalysed by GMP synthase (glutamine-hydrolysing): CHH28_15365.
3. GMP <=> GDP. ATP + GMP <=> ADP + GDP (R00332, EC 2.7.4.8). Catalysed by guanylate kinase: CHH28_03065.
4. GDP <=> GTP. ATP + GDP <=> ADP + GTP (R00330, EC 2.7.4.6). Catalysed by nucleoside-diphosphate kinase: CHH28_11285.

Adenine ribonucleotide biosynthesis, IMP => ADP,ATP (module M00049, complete in this genome):
1. IMP => N6-(1,2-Dicarboxyethyl)-AMP. GTP + IMP + L-Aspartate <=> GDP + Orthophosphate + N6-(1,2-Dicarboxyethyl)-AMP (R01135, EC 6.3.4.4). Catalysed by adenylosuccinate synthase: CHH28_09505.
2. N6-(1,2-Dicarboxyethyl)-AMP => AMP. N6-(1,2-Dicarboxyethyl)-AMP <=> Fumarate + AMP (R01083, EC 4.3.2.2). Catalysed by adenylosuccinate lyase: CHH28_15560.
3. AMP <=> ADP. ATP + AMP <=> 2 ADP (R00127, EC 2.7.4.3). Catalysed by adenylate kinase: CHH28_11205.
4. ADP <=> ATP. ATP + NDP <=> ADP + Nucleoside triphosphate (R00331, EC 2.7.4.6). Catalysed by nucleoside-diphosphate kinase: CHH28_11285.

Deoxyribonucleotide biosynthesis, ADP/GDP/CDP/UDP => dATP/dGTP/dCTP/dUTP (module M00053, complete in this genome):
1. ADP => dADP. dADP + Thioredoxin disulfide + H2O <=> Thioredoxin + ADP (R02017, EC 1.17.4.1). Catalysed by ribonucleoside-diphosphate reductase alpha chain: CHH28_18610; ribonucleoside-diphosphate reductase beta chain: CHH28_18615.
2. dADP <=> dATP. ATP + dADP <=> ADP + dATP (R01137, EC 2.7.4.6). Catalysed by nucleoside-diphosphate kinase: CHH28_11285.
3. New starting compound: GDP => dGDP. dGDP + Thioredoxin disulfide + H2O <=> GDP + Thioredoxin (R02019, EC 1.17.4.1). Catalysed by ribonucleoside-diphosphate reductase alpha chain: CHH28_18610; ribonucleoside-diphosphate reductase beta chain: CHH28_18615.
4. dGDP <=> dGTP. ATP + dGDP <=> ADP + dGTP (R01857, EC 2.7.4.6). Catalysed by nucleoside-diphosphate kinase: CHH28_11285.
5. New starting compound: CDP => dCDP. dCDP + Thioredoxin disulfide + H2O <=> Thioredoxin + CDP (R02024, EC 1.17.4.1). Catalysed by ribonucleoside-diphosphate reductase alpha chain: CHH28_18610; ribonucleoside-diphosphate reductase beta chain: CHH28_18615.
6. dCDP => dCTP. ATP + dCDP <=> ADP + dCTP (R02326, EC 2.7.4.6). Catalysed by nucleoside-diphosphate kinase: CHH28_11285.
7. New starting compound: UDP => dUDP. dUDP + Thioredoxin disulfide + H2O <=> Thioredoxin + UDP (R02018, EC 1.17.4.1). Catalysed by ribonucleoside-diphosphate reductase alpha chain: CHH28_18610; ribonucleoside-diphosphate reductase beta chain: CHH28_18615.
8. dUDP => dUTP. ATP + dUDP <=> ADP + dUTP (R02331, EC 2.7.4.6). Catalysed by nucleoside-diphosphate kinase: CHH28_11285.

Guanine ribonucleotide degradation, GMP => Urate (module M00959, complete in this genome):
1. GMP => Guanosine. GMP + H2O <=> Guanosine + Orthophosphate (R01227, EC 3.1.3.5, 3.1.3.-). Catalysed by 5'/3'-nucleotidase: CHH28_08760; 5'-nucleotidase / UDP-sugar diphosphatase: nadN; GMP/IMP 5'-nucleotidase: CHH28_03460.
2. Guanosine <=> Guanine. Guanosine + Orthophosphate <=> Guanine + alpha-D-Ribose 1-phosphate (R02147, EC 2.4.2.1). Catalysed by purine-nucleoside/S-methyl-5'-thioadenosine phosphorylase / adenosine deaminase: CHH28_09655; purine/pyrimidine-nucleoside phosphorylase: CHH28_18445.
3. Guanine => Xanthine. Guanine + H2O <=> Xanthine + Ammonia (R01676, EC 3.5.4.3). Catalysed by guanine deaminase: guaD (CHH28_01035).
4. Xanthine => Urate. Reaction R02103 (xdhA, xdhB), as in step 7 of module M00958.

Purine degradation, xanthine => urea (module M00546, partly present):
1. Xanthine => Urate. Reaction R02103 (xdhA, xdhB), as in step 7 of module M00958.
2. Urate => 5-Hydroxyisourate. Reaction R02106 or R09514. No gene is listed for this step.
3. 5-Hydroxyisourate => 5-Hydroxy-2-oxo-4-ureido-2,5-dihydro-1H-imidazole-5-carboxylate. 5-Hydroxyisourate + H2O <=> 5-Hydroxy-2-oxo-4-ureido-2,5-dihydro-1H-imidazole-5-carboxylate (R06601, EC 3.5.2.17). Catalysed by 5-hydroxyisourate hydrolase: uraH (CHH28_01045).
4. 5-Hydroxy-2-oxo-4-ureido-2,5-dihydro-1H-imidazole-5-carboxylate => (S)-Allantoin. 5-Hydroxy-2-oxo-4-ureido-2,5-dihydro-1H-imidazole-5-carboxylate <=> (S)-Allantoin + CO2 (R06604, EC 4.1.1.97). Catalysed by 2-oxo-4-hydroxy-4-carboxy-5-ureidoimidazoline decarboxylase: uraD (CHH28_01050).
5. (S)-Allantoin <=> Allantoate. (S)-Allantoin + H2O <=> Allantoate (R02425, EC 3.5.2.5). Catalysed by allantoinase: CHH28_07515.
6. Allantoate <=> Urea. Allantoate + H2O <=> (S)-Ureidoglycolate + Urea (R02422, EC 3.5.3.4). Catalysed by allantoicase: alc (CHH28_01055).

Further reactions:
  D-Ribose 5-phosphate => 5-Phospho-alpha-D-ribose 1-diphosphate. ATP + D-Ribose 5-phosphate <=> AMP + 5-Phospho-alpha-D-ribose 1-diphosphate (R01049, EC 2.7.6.1). Catalysed by ribose-phosphate pyrophosphokinase: CHH28_00185, CHH28_00400.
  1-(5'-Phosphoribosyl)-5-amino-4-imidazolecarboxamide <=> 5-Amino-4-imidazolecarboxyamide. 1-(5'-Phosphoribosyl)-5-amino-4-imidazolecarboxamide + Diphosphate <=> 5-Amino-4-imidazolecarboxyamide + 5-Phospho-alpha-D-ribose 1-diphosphate (R04378, EC 2.4.2.7). Catalysed by adenine phosphoribosyltransferase: CHH28_16535.
  AMP => Adenine. AMP + H2O <=> Adenine + D-Ribose 5-phosphate (R00182, EC 3.2.2.4). Catalysed by pyrimidine/purine-5'-nucleotide nucleosidase: CHH28_01170.
  Adenine => Hypoxanthine. Adenine + H2O <=> Hypoxanthine + Ammonia (R01244, EC 3.5.4.2). Catalysed by adenine deaminase: CHH28_11580.
  Hypoxanthine => IMP. IMP + Diphosphate <=> Hypoxanthine + 5-Phospho-alpha-D-ribose 1-diphosphate (R01132, EC 2.4.2.8). Catalysed by hypoxanthine phosphoribosyltransferase: CHH28_16175.
  dAMP <=> dADP. ATP + dAMP <=> ADP + dADP (R01547, EC 2.7.4.3). Catalysed by adenylate kinase: CHH28_11205.
  dAMP <=> Deoxyadenosine. dAMP + H2O <=> Deoxyadenosine + Orthophosphate (R02088, EC 3.1.3.5). Catalysed by 5'/3'-nucleotidase: CHH28_08760; 5'-nucleotidase / UDP-sugar diphosphatase: nadN.
  AMP <=> Adenine. AMP + Diphosphate <=> Adenine + 5-Phospho-alpha-D-ribose 1-diphosphate (R00190, EC 2.4.2.7). Catalysed by adenine phosphoribosyltransferase: CHH28_16535.
  Adenosine <=> Adenine. Adenosine + Orthophosphate <=> Adenine + alpha-D-Ribose 1-phosphate (R01561, EC 2.4.2.1). Catalysed by purine-nucleoside/S-methyl-5'-thioadenosine phosphorylase / adenosine deaminase: CHH28_09655; purine/pyrimidine-nucleoside phosphorylase: CHH28_18445.
  Xanthine => Xanthosine 5'-phosphate. Xanthosine 5'-phosphate + Diphosphate <=> Xanthine + 5-Phospho-alpha-D-ribose 1-diphosphate (R02142, EC 2.4.2.8). Catalysed by hypoxanthine phosphoribosyltransferase: CHH28_16175.
  Xanthosine 5'-phosphate => Xanthosine. Xanthosine 5'-phosphate + H2O <=> Xanthosine + Orthophosphate (R02719, EC 3.1.3.5). Catalysed by 5'/3'-nucleotidase: CHH28_08760; 5'-nucleotidase / UDP-sugar diphosphatase: nadN.
  Xanthosine <=> Xanthine. Xanthosine + Orthophosphate <=> Xanthine + alpha-D-Ribose 1-phosphate (R02297, EC 2.4.2.1). Catalysed by purine/pyrimidine-nucleoside phosphorylase: CHH28_18445.
  (S)-Ureidoglycolate <=> Urea + Glyoxylate. (S)-Ureidoglycolate <=> Glyoxylate + Urea (R00776, EC 4.3.2.3). Catalysed by ureidoglycolate lyase: CHH28_01040.
  Carbamoyl phosphate => HCO3- + Ammonia. ATP + Ammonia + HCO3- <=> ADP + Carbamoyl phosphate + H2O (R00150, EC 2.7.2.2). Catalysed by carbamate kinase: arcC (CHH28_02195).
  P1,P4-Bis(5'-adenosyl)tetraphosphate => ADP. P1,P4-Bis(5'-adenosyl)tetraphosphate + H2O <=> 2 ADP (R00125, EC 3.6.1.41). Catalysed by bis(5'-nucleosyl)-tetraphosphatase (symmetrical): CHH28_01355.
  ATP => AMP. ATP + H2O <=> AMP + Diphosphate (R00087, EC 3.6.1.9). Catalysed by nucleoside triphosphate diphosphatase: CHH28_11195.
  ATP => 3',5'-Cyclic AMP. ATP <=> 3',5'-Cyclic AMP + Diphosphate (R00089, EC 4.6.1.1). Catalysed by adenylate cyclase: CHH28_09365, CHH28_13305, CHH28_19600; adenylate cyclase, class 1: CHH28_05465.
  3',5'-Cyclic AMP => AMP. 3',5'-Cyclic AMP + H2O <=> AMP (R00191, EC 3.1.4.53). Catalysed by 3',5'-cyclic-AMP phosphodiesterase: CHH28_03210.
  Guanine => GMP. GMP + Diphosphate <=> Guanine + 5-Phospho-alpha-D-ribose 1-diphosphate (R01229, EC 2.4.2.8). Catalysed by hypoxanthine phosphoribosyltransferase: CHH28_16175.
  dGTP => dGMP. dGTP + H2O <=> dGMP + Diphosphate (R01855, EC 3.6.1.-). Catalysed by XTP/dITP diphosphohydrolase: rdgB (CHH28_06525).
  dGMP <=> Deoxyguanosine. dGMP + H2O <=> Deoxyguanosine + Orthophosphate (R01968, EC 3.1.3.5). Catalysed by 5'/3'-nucleotidase: CHH28_08760; 5'-nucleotidase / UDP-sugar diphosphatase: nadN.
  dGMP <=> dGDP. ATP + dGMP <=> ADP + dGDP (R02090, EC 2.7.4.8). Catalysed by guanylate kinase: CHH28_03065.
  N6-Succino-2-amino-2'-deoxyadenylate => dZMP. N6-Succino-2-amino-2'-deoxyadenylate <=> dZMP + Fumarate (R12851, EC 4.3.2.2). Catalysed by adenylosuccinate lyase: CHH28_15560.
  dZMP => dZDP. dZMP + ATP <=> dZDP + ADP (R12852, EC 2.7.4.8). Catalysed by guanylate kinase: CHH28_03065.
  dZDP => dZTP. dZDP + ATP <=> dZTP + ADP (R12853, EC 2.7.4.6). Catalysed by nucleoside-diphosphate kinase: CHH28_11285.
  dGTP => Deoxyguanosine. dGTP + H2O <=> Deoxyguanosine + Triphosphate (R01856, EC 3.1.5.1). Catalysed by dGTPase: CHH28_18415.
  GTP => GMP. GTP + H2O <=> GMP + Diphosphate (R00426, EC 3.6.1.9). Catalysed by nucleoside triphosphate diphosphatase: CHH28_11195.
  GTP => Guanosine 3'-diphosphate 5'-triphosphate. ATP + GTP <=> AMP + Guanosine 3'-diphosphate 5'-triphosphate (R00429, EC 2.7.6.5). Catalysed by GTP pyrophosphokinase: CHH28_11190; GTP diphosphokinase / guanosine-3',5'-bis(diphosphate) 3'-diphosphatase: CHH28_03075.
  Guanosine 3'-diphosphate 5'-triphosphate <=> Guanosine 3',5'-bis(diphosphate). Guanosine 3'-diphosphate 5'-triphosphate + H2O <=> Guanosine 3',5'-bis(diphosphate) + Orthophosphate (R03409, EC 3.6.1.11, 3.6.1.40). Catalysed by exopolyphosphatase / guanosine-5'-triphosphate,3'-diphosphate pyrophosphatase: ppx (CHH28_05255).
  Guanosine 3',5'-bis(diphosphate) <=> GDP. Guanosine 3',5'-bis(diphosphate) + H2O <=> GDP + Diphosphate (R00336, EC 3.1.7.2). Catalysed by GTP diphosphokinase / guanosine-3',5'-bis(diphosphate) 3'-diphosphatase: CHH28_03075.
  GTP => 3',5'-Cyclic GMP. GTP <=> 3',5'-Cyclic GMP + Diphosphate (R00434, EC 4.6.1.1). Catalysed by adenylate cyclase: CHH28_09365, CHH28_13305, CHH28_19600; adenylate cyclase, class 1: CHH28_05465.
  IDP <=> ITP. ATP + IDP <=> ADP + ITP (R00722, EC 2.7.4.6). Catalysed by nucleoside-diphosphate kinase: CHH28_11285.
  ITP => IMP. ITP + H2O <=> IMP + Diphosphate (R00720, EC 3.6.1.66). Catalysed by XTP/dITP diphosphohydrolase: rdgB; nucleoside triphosphate diphosphatase: CHH28_11195.
  ADP-ribose => D-Ribose 5-phosphate. ADP-ribose + H2O <=> AMP + D-Ribose 5-phosphate (R01054, EC 3.6.1.13, 3.6.1.-). Catalysed by ADP-ribose diphosphatase: CHH28_03200, CHH28_18390; ADP compounds hydrolase: CHH28_03455.
  alpha-D-Ribose 1-phosphate <=> D-Ribose 5-phosphate (R01057, EC 5.4.2.2). Catalysed by phosphomannomutase / phosphoglucomutase: CHH28_03010.
  XTP => Xanthosine 5'-phosphate. XTP + H2O <=> Xanthosine 5'-phosphate + Diphosphate (R02720, EC 3.6.1.66). Catalysed by XTP/dITP diphosphohydrolase: rdgB.
  dIDP <=> dITP. ATP + dIDP <=> ADP + dITP (R03530, EC 2.7.4.6). Catalysed by nucleoside-diphosphate kinase: CHH28_11285.
  dITP => 2'-Deoxyinosine 5'-phosphate. dITP + H2O <=> 2'-Deoxyinosine 5'-phosphate + Diphosphate (R03531, EC 3.6.1.66). Catalysed by XTP/dITP diphosphohydrolase: rdgB.
  3'-AMP => Adenosine. 3'-AMP + H2O <=> Adenosine + Orthophosphate (R01562, EC 3.1.3.6). Catalysed by 5'/3'-nucleotidase: CHH28_08760.
  Guanosine 3'-phosphate => Guanosine. Guanosine 3'-phosphate + H2O <=> Guanosine + Orthophosphate (R02148, EC 3.1.3.6). Catalysed by 5'/3'-nucleotidase: CHH28_08760.
  Sulfate => Adenylyl sulfate. ATP + Sulfate <=> Diphosphate + Adenylyl sulfate (R00529, EC 2.7.7.4). Catalysed by sulfate adenylyltransferase subunit 1: CHH28_12280; sulfate adenylyltransferase subunit 2: CHH28_04280, CHH28_12285.

Compounds on the reference map, across all species:
ATP; ADP; CO2; Ammonia; AMP; GDP; Glycine; DNA; GTP; RNA; Glyoxylate; 3'-Phosphoadenylyl sulfate; Adenosine 3',5'-bisphosphate; Sulfate; L-Glutamine; ITP; Urea; IDP; D-Ribose 5-phosphate; 5-Phospho-alpha-D-ribose 1-diphosphate; IMP; dATP; GMP; Adenine; Carbamoyl phosphate; dADP; Oxalate; Adenosine; Adenylyl sulfate; Guanine; Hypoxanthine; dGTP; HCO3-; Inosine; ADP-ribose; Deoxyguanosine; dAMP; dGDP; dGMP; Urate; Xanthine; Guanosine; Allantoate; Deoxyadenosine; 3',5'-Cyclic AMP; (S)-Ureidoglycolate; alpha-D-Ribose 1-phosphate; Xanthosine 5'-phosphate; XTP; Oxalureate; 3',5'-Cyclic GMP; Guanosine 3',5'-bis(diphosphate); P1,P4-Bis(5'-adenosyl)tetraphosphate; P1,P4-Bis(5'-guanosyl) tetraphosphate; dIDP; dITP; 3'-AMP; Oxamate; Xanthosine; (S)-Ureidoglycine; (R)(-)-Allantoin; (S)-Allantoin; 2',3'-Cyclic AMP; N-Formiminoglycine; 5-Phosphoribosylamine; Aminoimidazole ribotide; Adenosine tetraphosphate; Inosine 5'-tetraphosphate; N6-(1,2-Dicarboxyethyl)-AMP; 5'-Phosphoribosylglycinamide; 5-Amino-4-imidazolecarboxyamide; 5'-Phosphoribosyl-N-formylglycinamide; P1,P4-Bis(5'-xanthosyl) tetraphosphate; Guanosine 3'-diphosphate 5'-triphosphate; 2-(Formamido)-N1-(5'-phosphoribosyl)acetamidine; 1-(5'-Phosphoribosyl)-5-amino-4-imidazolecarboxamide; 1-(5'-Phosphoribosyl)-5-formamido-4-imidazolecarboxamide; 1-(5-Phospho-D-ribosyl)-5-amino-4-imidazolecarboxylate; 1-(5'-Phosphoribosyl)-5-amino-4-(N-succinocarboxamide)-imidazole; 5-Aminoimidazole; Deoxyinosine; Urate-3-ribonucleoside; 5-Ureido-4-imidazole carboxylate; 5-Amino-4-imidazole carboxylate; Acetyl adenylate; Guanosine 3'-phosphate; 2',3'-Cyclic GMP; Imidazolone; 2'-Deoxyinosine 5'-phosphate; P1,P3-Bis(5'-adenosyl) triphosphate; 5'-Benzoylphosphoadenosine; 5'-Butyrylphosphoinosine; 5-Hydroxyisourate; 5-Hydroxy-2-oxo-4-ureido-2,5-dihydro-1H-imidazole-5-carboxylate; 5-Carboxyamino-1-(5-phospho-D-ribosyl)imidazole; N6-Succino-2-amino-2'-deoxyadenylate; dZMP; dZDP; dZTP; 8-Hydroxyadenine; 2,8-Dihydroxyadenine

Modules complete in this genome:
  De novo purine biosynthesis, PRPP + glutamine => IMP (M00048)
  Adenine ribonucleotide biosynthesis, IMP => ADP,ATP (M00049)
  Guanine ribonucleotide biosynthesis, IMP => GDP,GTP (M00050)
  Deoxyribonucleotide biosynthesis, ADP/GDP/CDP/UDP => dATP/dGTP/dCTP/dUTP (M00053)
  PRPP biosynthesis, ribose-5P => PRPP (M00005)
  Guanine ribonucleotide degradation, GMP => Urate (M00959)
  Adenine ribonucleotide degradation, AMP => Urate (M00958)

Related pathways:
  Pentose phosphate pathway; Arginine biosynthesis; Alanine, aspartate and glutamate metabolism; Glycine, serine and threonine metabolism; Histidine metabolism; Glyoxylate and dicarboxylate metabolism; Thiamine metabolism; Riboflavin metabolism; Folate biosynthesis
